MapMan bin: Nucleotide metabolism > purines > salvage pathway > adenosine kinase
Species: Citrus clementina
Database: MapMan bin assignment (PLAZA 5.0)
Identifier: 6.1.3.3
Parent bin: Nucleotide metabolism > purines > salvage pathway

Genes assigned to this bin (2):
- LOC18039268 (adenosine kinase 2)
- LOC18043572 (adenosine kinase 2)
